# Amoebiasis - Mandrillus leucophaeus (drill)
KEGG pathway mleu05146
Organism: Mandrillus leucophaeus (drill) (Eukaryotes > Animals > Mammals > Primates)
Genes are placed on KEGG's reference pathway by orthology. The organism may not use every step.
Class: Human Diseases > Infectious disease: parasitic

[Interactions and regulation (reference wiring, genes placed by orthology)]
GNAQ group (GNAQ, GNA11, GNA14, GNA15) indirectly activates PLCB2 group (PLCB2, PLCB3, PLCB1, PLCB4).
PLCB2 group activates PRKCA/PRKCB/PRKCG via Diacylglycerol.
GNAL/105548339 [GNAS]/105548340 [GNAS] indirectly activates 105541972 [ADCY1].
IL1B activates IL1R1/IL1R2.
IL1R1/IL1R2 indirectly activates NFKB1/RELA.
The complex of CD14 + TLR2/TLR4 indirectly activates NFKB1/RELA.
ITGB2/ITGAM activates PIK3R3 group (PIK3R3, PIK3R1, PIK3R2, PIK3CA, PIK3CD, PIK3CB).
PIK3R3 group indirectly activates Hydrogen peroxide.
PRDX1 inhibits Hydrogen peroxide.
HMSD group (HMSD, SERPINB2, SERPINB13, SERPINB9, SERPINB6, 105535158 [SERPINB], 105535159 [SERPINB]) inhibits CTSG.

[Genes]
PIK3CA (105539923): phosphatidylinositol 4,5-bisphosphate 3-kinase catalytic subunit alpha isoform [K00922; EC 2.7.1.153]
PIK3CD (105549588): phosphatidylinositol 4,5-bisphosphate 3-kinase catalytic subunit delta isoform [K00922; EC 2.7.1.153]
PIK3CB (105552763): phosphatidylinositol 4,5-bisphosphate 3-kinase catalytic subunit beta isoform [K00922; EC 2.7.1.153]
CTSG (105532751): cathepsin G [K01319; EC 3.4.21.20]
ARG2 (105549616): arginase [K01476; EC 3.5.3.1]
ARG1 (105552380): arginase [K01476; EC 3.5.3.1]
105552669: caspase 3 [K02187; EC 3.4.22.56]
CASP3 (105553959): caspase-3 [K02187; EC 3.4.22.56]
NFKB1 (105548314): nuclear factor NF-kappa-B p105 subunit isoform X1 [K02580]
PIK3R3 (105531763): phosphatidylinositol 3-kinase regulatory subunit gamma isoform X1 [K02649]
PIK3R1 (105543389): phosphatidylinositol 3-kinase regulatory subunit alpha isoform X1 [K02649]
PIK3R2 (105547376): phosphatidylinositol 3-kinase regulatory subunit beta [K02649]
PRKCA (105548239): protein kinase C alpha type [K02677; EC 2.7.11.13]
TNF (105554159): tumor necrosis factor [K03156]
C8A (105534913): complement component C8 alpha chain [K03997]
C8B (105534914): complement component C8 beta chain isoform X1 [K03998]
C8G (105543268): complement component C8 gamma chain [K03999]
C9 (105529122): complement component C9 [K04000]
PRKACG (105532068): cAMP-dependent protein kinase catalytic subunit gamma [K04345; EC 2.7.11.11]
PRKACB (105538055): cAMP-dependent protein kinase catalytic subunit beta isoform X1 [K04345; EC 2.7.11.11]
PRKACA (105540992): cAMP-dependent protein kinase catalytic subunit alpha isoform X1 [K04345; EC 2.7.11.11]
IL1R1 (105531618): interleukin-1 receptor type 1 [K04386]
IL1R2 (105531619): interleukin-1 receptor type 2 [K04387]
CD14 (105528349): monocyte differentiation antigen CD14 isoform X1 [K04391]
IL1B (105530451): interleukin-1 beta isoform X1 [K04519]
105548339: guanine nucleotide-binding protein G(s) subunit alpha isoforms XLas isoform X1 [K04632]
105548340: neuroendocrine secretory protein 55 [K04632]
GNAL (105542395): guanine nucleotide-binding protein G(olf) subunit alpha [K04633]
GNAQ (105542500): guanine nucleotide-binding protein G(q) subunit alpha [K04634]
GNA11 (105530008): guanine nucleotide-binding protein subunit alpha-11 [K04635]
GNA14 (105542502): guanine nucleotide-binding protein subunit alpha-14 [K04636]
GNA15 (105530009): guanine nucleotide-binding protein subunit alpha-15 [K04637]
IFNG (105537103): interferon gamma [K04687]
RELA (105528449): transcription factor p65 isoform X1 [K04735]
IL6 (105534984): interleukin-6 isoform X1 [K05405]
IL12A (105552064): interleukin-12 subunit alpha isoform X1 [K05406]
IL12B (105529523): interleukin-12 subunit beta [K05425]
CSF2 (105531357): granulocyte-macrophage colony-stimulating factor [K05427]
IL10 (105554609): interleukin 10 [K05443]
LAMC1 (105550421): laminin subunit gamma-1 [K05635]
LAMB1 (105544087): laminin subunit beta-1 isoform X1 [K05636]
LAMA1 (105549719): LOW QUALITY PROTEIN: laminin subunit alpha-1 [K05637]
LAMA2 (105551977): laminin subunit alpha-2 [K05637]
ACTN4 (105534584): alpha-actinin-4 [K05699]
ACTN1 (105554418): alpha-actinin-1 isoform X1 [K05699]
VCL (105547512): vinculin isoform X1 [K05700]
FN1 (105528087): fibronectin [K05717]
PTK2 (105546847): focal adhesion kinase 1 [K05725; EC 2.7.10.2]
PLCB2 (105546224): 1-phosphatidylinositol 4,5-bisphosphate phosphodiesterase beta-2 [K05858; EC 3.1.4.11]
PLCB3 (105549095): 1-phosphatidylinositol 4,5-bisphosphate phosphodiesterase beta-3 isoform X1 [K05858; EC 3.1.4.11]
PLCB1 (105552818): 1-phosphatidylinositol 4,5-bisphosphate phosphodiesterase beta-1 [K05858; EC 3.1.4.11]
PLCB4 (105553023): 1-phosphatidylinositol 4,5-bisphosphate phosphodiesterase beta-4 [K05858; EC 3.1.4.11]
COL1A2 (105535560): collagen alpha-2(I) chain isoform X1 [K06236]
COL1A1 (105553265): collagen alpha-1(I) chain [K06236]
COL4A6 (105541413): collagen alpha-6(IV) chain isoform X1 [K06237]
COL4A5 (105541512): collagen alpha-5(IV) chain [K06237]
COL4A3 (105543172): collagen alpha-3(IV) chain [K06237]
COL4A4 (105543173): collagen alpha-4(IV) chain [K06237]
COL4A1 (105546552): collagen alpha-1(IV) chain [K06237]
COL4A2 (105546564): collagen alpha-2(IV) chain [K06237]
LAMA3 (105545233): laminin subunit alpha-3 isoform X1 [K06240]
LAMA5 (105548407): LOW QUALITY PROTEIN: laminin subunit alpha-5 [K06240]
LAMA4 (105532439): laminin subunit alpha-4 isoform X1 [K06241]
LAMB2 (105540363): laminin subunit beta-2 [K06243]
LAMB3 (105536421): laminin subunit beta-3 [K06244]
LAMB4 (105544107): laminin subunit beta-4 [K06245]
LAMC2 (105550424): laminin subunit gamma-2 [K06246]
LAMC3 (105532867): laminin subunit gamma-3 [K06247]
CD1D (105531425): LOW QUALITY PROTEIN: antigen-presenting glycoprotein CD1d [K06448]
CD1A (105531428): T-cell surface glycoprotein CD1a [K06448]
CD1C (105531429): T-cell surface glycoprotein CD1c [K06448]
CD1B (105538472): T-cell surface glycoprotein CD1b [K06448]
CD1E (105538473): T-cell surface glycoprotein CD1e, membrane-associated isoform X1 [K06448]
105538475: T-cell surface glycoprotein CD1a-like [K06448]
105538653: T-cell surface glycoprotein CD1a [K06448]
ITGAM (105541472): integrin alpha-M isoform X1 [K06461]
ITGB2 (105555510): integrin beta-2 isoform X1 [K06464]
105532929: putative V-set and immunoglobulin domain-containing-like protein IGHV4OR15-8 [K06856]
105532934: uncharacterized protein LOC105532934 [K06856]
105535254: putative V-set and immunoglobulin domain-containing-like protein IGHV4OR15-8 [K06856]
105535256: LOW QUALITY PROTEIN: uncharacterized protein LOC105535256 [K06856]
105536925: putative V-set and immunoglobulin domain-containing-like protein IGHV4OR15-8 [K06856]
105537275: putative V-set and immunoglobulin domain-containing-like protein IGHV4OR15-8 [K06856]
105537413: uncharacterized protein LOC105537413 [K06856]
105538227: putative V-set and immunoglobulin domain-containing-like protein IGHV4OR15-8 [K06856]
105548664: putative V-set and immunoglobulin domain-containing-like protein IGHV4OR15-8 [K06856]
RAB5A (105530773): ras-related protein Rab-5A isoform X1 [K07887]
RAB5B (105531948): ras-related protein Rab-5B isoform X1 [K07888]
RAB5C (105552963): ras-related protein Rab-5C isoform X1 [K07889]
RAB7A (105555339): ras-related protein Rab-7a isoform X1 [K07897; EC 3.6.5.2]
RAB7B (105547031): Ras-related protein Rab-7B [K07898]
105541972: uncharacterized protein LOC105541972 [K08041; EC 4.6.1.1]
CXCL8 (105531135): interleukin-8 isoform X1 [K10030]
TLR2 (105531455): toll-like receptor 2 [K10159]
TLR4 (105534560): toll-like receptor 4 isoform X1 [K10160]
MUC2 (105549363): mucin-2 [K10955]
NOS2 (105552048): nitric oxide synthase, inducible [K13241; EC 1.14.13.39]
PRDX1 (105555100): peroxiredoxin-1 isoform X1 [K13279; EC 1.11.1.24]
TGFB1 (105542552): transforming growth factor beta-1 [K13375]
TGFB2 (105544786): transforming growth factor beta-2 isoform X1 [K13376]
TGFB3 (105540815): transforming growth factor beta-3 [K13377]
HMSD (105535151): serpin B [K13963]
SERPINB2 (105535154): serpin B [K13963]
105535158: serpin B [K13963]
105535159: serpin B [K13963]
SERPINB13 (105535160): serpin B [K13963]
SERPINB9 (105542848): serpin B [K13963]
SERPINB6 (105542849): serpin B [K13963]
PRKCB (105545146): protein kinase C beta type [K19662; EC 2.7.11.13]
PRKCG (105539692): protein kinase C gamma type [K19663; EC 2.7.11.13]
COL3A1 (105535239): collagen alpha-1(III) chain [K19720]
